Clusters of the STRING functional association network
Organism: Pan troglodytes

Gamma-tubulin complex component protein: CK820_G0051369, TUBGCP5, TUBGCP4, TUBG1, CK820_G0049038
Dpy-30 motif, and F-box only protein 31/39: FBXO39, NME5, DYDC2, SH2D4B, DYDC1
Transcription export complex 2, and This family contains the breast cancer tumour suppressor BRCA2-interacting protein DSS1 and its homologue SEM1, both of which are short acidic proteins. DSS1 has been shown to be a conserved component of the Rae1 mediated mRNA export pathway in ...: SAC3D1, PCID2-2, MCM3AP, POC5, CETN3, CETN2, SEM1, ENSPTRP00000073474, ENSPTRP00000081578, PCID2
Peptidyl-arginine methylation, to asymmetrical-dimethyl arginine, and Programmed cell death protein 2, C-terminal putative domain: PRMT6, PRMT3, PRMT8, ENSPTRP00000070544, PDCD2L, LOC100612629
Transcription export complex 2: PCID2-2, MCM3AP, CETN3, SEM1, PCID2
DAZ associated protein 2, and Calcium/calmodulin-dependent protein kinase II inhibitor: CAMK2N1, DAZAP2, BORA, LOC104005330, BOLL
Mixed, incl. Domain in histone families 1 and 5, and Establishment of protein localization to chromatin: MKI67, H1-7, HIRIP3, H1-10, H1FOO, HIST1H1T, LRWD1, CETN1, NAP1L4, ENSPTRP00000077691, LOC100612812, KNL1
Domain in histone families 1 and 5, and Spermatid nucleus elongation: H1-7, H1-10, H1FOO, HIST1H1T, CETN1
Establishment of protein localization to chromatin, and NAP-like superfamily: HIRIP3, LRWD1, NAP1L4, ENSPTRP00000077691, KNL1
Mixed, incl. Domain of unknown function DUF4200, and Domain of unknown function DUF4201: CCDC38, CFAP73, IQCD, CCDC113, GAS8, CCDC42, CK820_G0040043, DCHS2, TCTE1, C7H7orf31, CCDC146, CCDC96, CFAP157, EFCAB2, C4H4orf47, CFAP206, CCDC33, IQCG, DRC7, ZNF669, EIF4ENIF1-2, CCDC83
Mixed, incl. Sperm axoneme assembly, and Regulation of deadenylation-dependent decapping of nuclear-transcribed mRNA: IQCD, GAS8, DCHS2, TCTE1, CFAP157, EFCAB2, CCDC33, IQCG, DRC7, ZNF669, EIF4ENIF1-2, CCDC83
Mixed, incl. Condensed mesenchymal cell proliferation, and Positive regulation of protein localization to cilium: IQCD, GAS8, DCHS2, TCTE1, EFCAB2, ZNF669
Mixed, incl. Domain of unknown function DUF4200, and Domain of unknown function DUF4201: CCDC38, CCDC42, C7H7orf31, CCDC146, CCDC96, C4H4orf47
Mixed, incl. Calcium-dependent cysteine-type endopeptidase activity, and Purine nucleoside diphosphate biosynthetic process: SPAG17, ANXA11, WDR93, CAPN13, CFAP221, GCA, CST8, P4HTM, MFAP3L, ZNF454, HEBP2, CCDC180, CCDC189, DLGAP4, CABP5, MPP4, SFT2D2, GALNT9, ECSCR, CAPN5, GALNT9-2, CCNB3, TLCD3A, CAPN1, MAGEA8, SPAG6, ANXA7, CAPN12, ENSPTRP00000074570, CAPNS1, CK820_G0040447, ENSPTRP00000076576, GUK1, RILPL1, ENSPTRP00000083815, AK1, ENSPTRP00000085680, CABP7, CFAP74, CAST, CAPN8, CAPN2, CK820_G0029100
Mixed, incl. Calcium-dependent cysteine-type endopeptidase activity, and Negative regulation of cardiac muscle contraction: ANXA11, CAPN13, GCA, CST8, ZNF454, HEBP2, DLGAP4, GALNT9, ECSCR, CAPN5, GALNT9-2, CCNB3, CAPN1, MAGEA8, ANXA7, CAPN12, CAPNS1, CK820_G0040447, RILPL1, ENSPTRP00000083815, AK1, ENSPTRP00000085680, CABP7, CAST, CAPN8, CAPN2, CK820_G0029100
Mixed, incl. Calcium-dependent cysteine-type endopeptidase activity, and Negative regulation of cardiac muscle contraction: ANXA11, CAPN13, GCA, HEBP2, CAPN5, CAPN1, MAGEA8, ANXA7, CAPN12, CAPNS1, CK820_G0040447, ENSPTRP00000083815, ENSPTRP00000085680, CABP7, CAST, CAPN2, CK820_G0029100
Calcium-dependent cysteine-type endopeptidase activity, and Inhibition of cysteine-type endopeptidase activity: CAPN13, CAPN5, CAPN1, CAPN12, CAPNS1, CK820_G0040447, CABP7, CAST, CAPN2, CK820_G0029100
Calpain complex, and Inhibition of cysteine-type endopeptidase activity: CAPN1, CAPNS1, CK820_G0040447, CAST, CAPN2
Mixed, incl. SOUL haem-binding protein, and Positive regulation of protein monoubiquitination: ANXA11, HEBP2, ANXA7, ENSPTRP00000083815, ENSPTRP00000085680
Exosome (RNase complex), and snRNA catabolic process: RBM7, DIS3L, EXOSC6, HELZ2, EXOSC7, MTREX, TTC37, EXOSC4, EXOSC3, DIS3L2, SKIV2L, EXOSC5, EXOSC2, ZFC3H1, EXOSC1, DIS3, EXOSC8, EXOSC10, EXOSC9, ENSPTRP00000064065, C1D, EXOSC2-2, MPHOSPH6, ZCCHC8
Mixed, incl. Adenylate kinase, isozyme 1/5, and Protein transport from ciliary membrane to plasma membrane: CST8, ZNF454, DLGAP4, GALNT9, ECSCR, GALNT9-2, CCNB3, RILPL1, AK1, CAPN8
Protein transport from ciliary membrane to plasma membrane, and Polypeptide N-acetylgalactosaminyltransferase activity: GALNT9, ECSCR, GALNT9-2, CCNB3, RILPL1
mRNA decay by 3 to 5 exoribonuclease: DIS3L, EXOSC6, EXOSC7, TTC37, EXOSC4, EXOSC3, DIS3L2, SKIV2L, EXOSC5, EXOSC2, EXOSC1, DIS3, EXOSC8, EXOSC10, EXOSC9, ENSPTRP00000064065, C1D, EXOSC2-2, MPHOSPH6
Mixed, incl. Purine nucleoside diphosphate biosynthetic process, and Intramanchette transport: SPAG17, WDR93, CFAP221, CCDC180, CCDC189, CABP5, MPP4, TLCD3A, SPAG6, ENSPTRP00000074570, ENSPTRP00000076576, GUK1, CFAP74
Mixed, incl. Intramanchette transport, and NADH dehydrogenase ubiquinone Fe-S protein 4 mitochondrial-like: SPAG17, WDR93, CFAP221, SPAG6, CFAP74
Nuclear exosome (RNase complex): DIS3L, EXOSC6, EXOSC7, EXOSC4, EXOSC3, EXOSC5, EXOSC2, EXOSC1, DIS3, EXOSC8, EXOSC10, EXOSC9, EXOSC2-2
Mixed, incl. Stereocilium, and Brush border assembly: CLCA2, STOX1, TECTA-2, OTOGL, SRRM4, STRC, CIB2, ANKS4B, PLEKHH3, USH1G, CIB3, SLC52A3, TMIE, ADGRV1, SLC26A4, TMC1, SMPX, AADACL2, TMC2, ATP8A2, USH1C, OTOG, CEACAM16, USH2A, CDH23, CK820_G0033603, FER1L4, LOC742658, LHFPL5, CLRN1, CDHR5, OTOL1, CDHR2, SLC26A5, MYO7A, PCDH15, GJB2, LOC100608872, ENSPTRP00000085692, TSPEAR, PDZD7, KCNJ10
Mixed, incl. Equilibrioception, and Detection of mechanical stimulus involved in sensory perception of sound: CLCA2, STOX1, SRRM4, CIB2, USH1G, CIB3, SLC52A3, TMIE, ADGRV1, SLC26A4, TMC1, AADACL2, TMC2, ATP8A2, USH1C, USH2A, CDH23, FER1L4, LHFPL5, CLRN1, SLC26A5, MYO7A, PCDH15, GJB2, PDZD7, KCNJ10
Mixed, incl. Equilibrioception, and USH2 complex: CIB2, USH1G, CIB3, TMIE, TMC1, TMC2, USH1C, USH2A, CDH23, LHFPL5, CLRN1, MYO7A, PCDH15, PDZD7
Equilibrioception: USH1G, USH1C, CDH23, MYO7A, PCDH15
Mixed, incl. Vestibular reflex, and Muscle tendon junction: CIB2, CIB3, TMIE, TMC1, TMC2, LHFPL5
Nucleolar exosome (RNase complex): EXOSC6, EXOSC7, EXOSC4, EXOSC3, EXOSC5, EXOSC8, EXOSC10
Mixed, incl. Calx-beta domain, and Storkhead-box protein 1/2: CLCA2, STOX1, SRRM4, ADGRV1, AADACL2
Mixed, incl. Trypsin Inhibitor-like, cysteine rich domain, and Kinocilium: TECTA-2, OTOGL, STRC, SMPX, OTOG, CEACAM16, CK820_G0033603, LOC742658, OTOL1, LOC100608872, ENSPTRP00000085692, TSPEAR
Mixed, incl. Arabinose metabolic process, and Otolith mineralization: TECTA-2, OTOGL, STRC, OTOG, OTOL1, ENSPTRP00000085692
Stereocilium, and Regulation of protein localization to early endosome: MYO3A, EPS8, MYO15A, SLC9A3R1, TWF2, PLS1, CFTR, TPRN, MYO3B, BAIAP2L1, GRXCR2, XIRP2, CK820_G0047988, GRXCR1, ENSPTRP00000061120, SLC9A3R2, BAIAP2, EPB41L1, ESPNL, CLIC5, RIPOR2, WHRN, CLIC6, EPS8L2, RDX, ESPN, TWF1, LOC100615440, ENSPTRP00000082912, ENSPTRP00000082975, ENSPTRP00000086247, MSN, ENSPTRP00000091788, EZR
Mixed, incl. Regulation of protein localization to early endosome, and EBP50, C-terminal: SLC9A3R1, PLS1, CFTR, TPRN, GRXCR2, XIRP2, CK820_G0047988, GRXCR1, SLC9A3R2, EPB41L1, CLIC5, RIPOR2, CLIC6, RDX, TWF1, LOC100615440, ENSPTRP00000082912, ENSPTRP00000086247, MSN, EZR
Mixed, incl. Ezrin/radixin/moesin, and Vestibular receptor cell development: PLS1, TPRN, GRXCR2, XIRP2, CK820_G0047988, GRXCR1, EPB41L1, CLIC5, RIPOR2, RDX, TWF1, MSN, EZR
Stereocilium base, and FAM65, N-terminal: TPRN, GRXCR2, GRXCR1, CLIC5, RIPOR2
EBP50, C-terminal, and Regulation of voltage-gated chloride channel activity: SLC9A3R1, CFTR, SLC9A3R2, LOC100615440, ENSPTRP00000086247
